Organism: Dioscorea dumetorum
Source: MapMan bin assignment (PLAZA 5.0)

Genes assigned to this bin (1):
- DDU801G0400

MapMan bin: Coenzyme metabolism > iron-sulfur cluster assembly machinery > mitochondrial ISC system > export machinery > sulfhydryl oxidase (ERV1)
Identifier: 7.11.2.3.2
Parent bin: Coenzyme metabolism > iron-sulfur cluster assembly machinery > mitochondrial ISC system > export machinery
